Carbohydrate-active enzymes of one genome, by CAZy family (locus or protein name [GenBank protein]).
Glycoside Hydrolases (GH) in 10 proteins; GlycosylTransferases (GT) in 31 proteins; Carbohydrate Esterases (CE) in 2 proteins; Carbohydrate-Binding Modules (CBM) in 4 proteins

GH3
  CH602_00170 [AXP75217.1]
GH23
  CH602_01205 (MltC) [AXP75407.1]
  CH602_00850 [AXP75341.1]
GH24
  CH602_06875 [AXP76409.1]
  CH602_06160 [AXP76279.1]
GH77
  CH602_06565 (MalQ) [AXP76352.1]
GH102
  CH602_04670 [AXP76022.1]
GHnc
  CH602_02900 (MltG) [AXP76843.1]
GT2
  CH602_05600 (fragment) [AXP76856.1]
  CH602_01935 [AXP75534.1]
  CH602_07810 [AXP76574.1]
  CH602_05595 [AXP76176.1]
GT4
  CH602_02445 [AXP75616.1]
  CH602_05585 [AXP76174.1]
GT5
  CH602_06585 (GlgA) [AXP76356.1]
GT8
  CH602_03935 [AXP75893.1]
GT9
  CH602_00650 [AXP75306.1]
  CH602_08735 (WaaF) [AXP76745.1]
  CH602_03920 [AXP75890.1]
  CH602_02580 [AXP75642.1]
GT19
  CH602_08950 [AXP76786.1]
GT25
  CH602_05590 [AXP76175.1]
  CH602_02450 [AXP76842.1]
  CH602_01175 [AXP76839.1]
  CH602_00645 [AXP75305.1]
GT28
  CH602_08590 (MurG) [AXP76716.1]
GT30
  CH602_01940 [AXP75535.1]
GT35
  CH602_06590 [AXP76357.1]
GT41
  CH602_05680 [AXP76191.1]
  CH602_07910 [AXP76593.1]
GT42
  CH602_00615 [AXP75301.1]
  CH602_03415 [AXP75800.1]
GT51
  CH602_05460 (MrcB) [AXP76151.1]
  CH602_02990 [AXP75718.1]
  CH602_00840 (MtgA) [AXP75339.1]
GT52
  CH602_05580 [AXP76173.1]
GT119
  CH602_08595 (FtsW) [AXP76717.1]
  CH602_05180 (RodA) [AXP76101.1]
GTnc
  CH602_06730 (fragment) [AXP76864.1]
CE9
  CH602_04555 [AXP76005.1]
CE11
  CH602_08560 [AXP76710.1]
CBM48+GH13
  CH602_06575 (GlgX) [AXP76354.1]
  CH602_06570 (GlgB) [AXP76353.1]
CBM50
  CH602_01690 (NlpD) [AXP75486.1]
CBM50+CBM50
  CH602_05000 [AXP76068.1]

Together, these records describe Haemophilus influenzae P641-4342.